Efferocytosis - Candida albicans
KEGG pathway cal04148
Organism: Candida albicans (Eukaryotes > Fungi > Ascomycetes > Pichiomycetes)
Projected from a reference pathway through KEGG orthologs, so not all of it need apply to this organism.
Class: Cellular Processes > Transport and catabolism

Interactions and regulation (reference wiring, genes placed by orthology)
CaO19.6778 binds LEM3/CDC50.
CaO19.6778 changes state to Phosphatidylserine.
YPT52 binds CaO19.7642 group (CaO19.7642, VPS8, VPS11, VPS16, CaO19.5543, PEP3, CaO19.5718, VPS33).
CaO19.7033 inhibits CEK1/CEK2.
CaO19.1364 group (CaO19.1364, CaO19.6950, CaO19.7370, CaO19.3781) changes state to L-Arginine.
VPS11 group (VPS11, VPS16, CaO19.5543, PEP3, CaO19.5718, VPS33, CaO19.1567, VPS41) binds YPT7/YPT72.

Genes
LCB4 (CAALFM_C112080WA): sphinganine kinase [K04718; EC 2.7.1.91]
CEK1 (CAALFM_C406480CA): mitogen-activated serine/threonine-protein kinase [K04371; EC 2.7.11.24]
CEK2 (CAALFM_CR05940WA): Cek2p [K04371; EC 2.7.11.24]
HOG1 (CAALFM_C203330CA): mitogen-activated protein kinase [K04441; EC 2.7.11.24]
CaO19.7033 (CAALFM_C700840CA): tyrosine/serine/threonine protein phosphatase [K04459; EC 3.1.3.16, 3.1.3.48]
CaO19.6778 (CAALFM_C307230WA): aminophospholipid-translocating P4-type ATPase [K14802; EC 7.6.2.1]
LEM3 (CAALFM_C205110WA): Lem3p [K26935]
CDC50 (CAALFM_C603660CA): aminophospholipid translocase regulatory protein [K26935]
RAC1 (CAALFM_C106730WA): Rho family GTPase [K04392]
YPT52 (CAALFM_C114100WA): Rab family GTPase [K07888, K07889]
CaO19.7642 (CAALFM_CR10590WA): CORVET complex subunit [K20177]
VPS8 (CAALFM_C300700WA): CORVET complex membrane-binding subunit [K20178]
VPS11 (CAALFM_C405910CA): tethering complex subunit [K20179]
VPS16 (CAALFM_C104540CA): tethering complex subunit [K20180]
CaO19.5543 (CAALFM_C602720CA): hypothetical protein [K20181]
PEP3 (CAALFM_C603020WA): tethering complex subunit [K20181]
CaO19.5718 (CAALFM_C603520CA): hypothetical protein [K20181]
VPS33 (CAALFM_C205940CA): tethering complex ATP-binding subunit [K20182]
CaO19.1567 (CAALFM_C202440WA): hypothetical protein [K20183]
VPS41 (CAALFM_C109920WA): Vps41p [K20184]
YPT7 (CAALFM_C102870WA): Ypt7p [K07897; EC 3.6.5.2]
YPT72 (CAALFM_C206910WA): Rab family GTPase [K07897; EC 3.6.5.2]
CaO19.1364 (CAALFM_C209870WA): hypothetical protein [K23678]
CaO19.6950 (CAALFM_C303690WA): hypothetical protein [K23678]
CaO19.7370 (CAALFM_C305900WA): cationic amino acid transporter [K23678]
CaO19.3781 (CAALFM_C404990CA): hypothetical protein [K23678]
CAR1 (CAALFM_C504490CA): arginase [K01476; EC 3.5.3.1]
SPE1 (CAALFM_C100740CA): ornithine decarboxylase [K01581; EC 4.1.1.17]
RIP1 (CAALFM_C304430WA): ubiquinol--cytochrome-c reductase catalytic subunit [K00411; EC 7.1.1.8]
TGL99 (CAALFM_C113510CA): Tgl99p [K01052; EC 3.1.1.13]
CaO19.2050 (CAALFM_C200740CA): hypothetical protein [K01052; EC 3.1.1.13]
